A KEGG organism pathway
Organism: Methylobacterium organophilum (Prokaryotes > Bacteria > Alphaproteobacteria > Methylobacterium)
Genes are placed on KEGG's reference pathway by orthology. The organism may not use every step.

Reaction sequence 1
Step 1: L-Aspartate => Iminoaspartate. L-Aspartate + Oxygen <=> Iminoaspartate + Hydrogen peroxide (R00481, EC 1.4.3.16). Catalysed by L-aspartate oxidase: MMB17_13020.
Step 2: Iminoaspartate => Quinolinate. Quinolinate + 2 H2O + Orthophosphate <=> Iminoaspartate + Glycerone phosphate (R04292, EC 2.5.1.72). Catalysed by quinolinate synthase: nadA (MMB17_13015).
Step 3: Quinolinate => Nicotinate D-ribonucleotide. Nicotinate D-ribonucleotide + Diphosphate + CO2 <=> Quinolinate + 5-Phospho-alpha-D-ribose 1-diphosphate (R03348, EC 2.4.2.19). Catalysed by nicotinate-nucleotide pyrophosphorylase (carboxylating): nadC (MMB17_13025).
Step 4: Nicotinate D-ribonucleotide <=> Deamino-NAD+. ATP + Nicotinate D-ribonucleotide <=> Diphosphate + Deamino-NAD+ (R03005, EC 2.7.7.18). Catalysed by nicotinate-nucleotide adenylyltransferase: MMB17_00570.
Step 5: Deamino-NAD+ => NAD+. ATP + Deamino-NAD+ + L-Glutamine + H2O <=> AMP + Diphosphate + NAD+ + L-Glutamate (R00257, EC 6.3.5.1). Catalysed by NAD+ synthase (glutamine-hydrolysing): MMB17_12155.

Further reactions
* 6-Hydroxypseudooxynicotine => 2,6-Dihydroxypseudooxynicotine. 6-Hydroxypseudooxynicotine + Acceptor + H2O <=> 2,6-Dihydroxypseudooxynicotine + Reduced acceptor (R07514, EC 1.5.99.14). Catalysed by 6-hydroxypseudooxynicotine dehydrogenase subunit gamma: MMB17_04665.
* Succinate semialdehyde => Succinate. Succinate semialdehyde + NAD+ + H2O <=> Succinate + NADH + H+ (R00713, EC 1.2.1.16). Catalysed by succinate-semialdehyde dehydrogenase / glutarate-semialdehyde dehydrogenase: MMB17_10310, MMB17_14940, MMB17_18890.
* Succinate semialdehyde => Succinate. Succinate semialdehyde + NADP+ + H2O <=> Succinate + NADPH + H+ (R00714, EC 1.2.1.16, 1.2.1.79). Catalysed by succinate-semialdehyde dehydrogenase / glutarate-semialdehyde dehydrogenase: MMB17_10310, MMB17_14940, MMB17_18890.
* 6-Oxo-1,4,5,6-tetrahydronicotinate => 2-Formylglutarate. 6-Oxo-1,4,5,6-tetrahydronicotinate + 2 H2O <=> 2-Formylglutarate + Ammonia (R07984, EC 3.5.2.18). Catalysed by enamidase: MMB17_14920.
* Nicotinate D-ribonucleotide <=> Nicotinate. Nicotinate D-ribonucleotide + Diphosphate + ADP + Orthophosphate <=> Nicotinate + 5-Phospho-alpha-D-ribose 1-diphosphate + ATP + H2O + H+ (R01724, EC 6.3.4.21). Catalysed by nicotinate phosphoribosyltransferase: MMB17_15175.
* Nicotinate D-ribonucleotide => Nicotinate D-ribonucleoside. Nicotinate D-ribonucleotide + H2O <=> Nicotinate D-ribonucleoside + Orthophosphate (R03346, EC 3.1.3.5). Catalysed by 5'-nucleotidase: MMB17_24020; 5'/3'-nucleotidase: surE (MMB17_18200).
* Nicotinate D-ribonucleoside <=> Nicotinate. Nicotinate D-ribonucleoside + Orthophosphate <=> Nicotinate + alpha-D-Ribose 1-phosphate + H+ (R02295, EC 2.4.2.1). Catalysed by purine-nucleoside phosphorylase: MMB17_16935.
* Deamino-NAD+ => Nicotinate D-ribonucleotide. Deamino-NAD+ + H2O <=> AMP + Nicotinate D-ribonucleotide (R03004, EC 3.6.1.22, 3.6.1.9). Catalysed by NAD+ diphosphatase: nudC (MMB17_13965); nucleoside triphosphate diphosphatase: mazG (MMB17_19660).
* NAD+ => Nicotinamide D-ribonucleotide. NAD+ + H2O <=> AMP + Nicotinamide D-ribonucleotide (R00103, EC 3.6.1.22, 3.6.1.9). Catalysed by NAD+ diphosphatase: nudC; nucleoside triphosphate diphosphatase: mazG.
* Nicotinamide D-ribonucleotide <=> NAD+. ATP + Nicotinamide D-ribonucleotide <=> Diphosphate + NAD+ (R00137, EC 2.7.7.18). Catalysed by nicotinate-nucleotide adenylyltransferase: MMB17_00570.
* NAD+ => NADP+. ATP + NAD+ <=> ADP + NADP+ (R00104, EC 2.7.1.23). Catalysed by NAD+ kinase: MMB17_21895.
* NAD+ => Nicotinamide. NAD+ + Histone N6-acetyl-L-lysine + H2O <=> Nicotinamide + Histone-L-lysine + O-Acetyl-ADP-ribose + H+ (R10633, EC 2.3.1.286). Catalysed by NAD-dependent protein deacetylase/lipoamidase: MMB17_04460.
* NAD+ => Nicotinamide. NAD+ + Protein N6-acetyl-L-lysine + H2O <=> Nicotinamide + Protein lysine + O-Acetyl-ADP-ribose + H+ (R10634, EC 2.3.1.286). Catalysed by NAD-dependent protein deacetylase/lipoamidase: MMB17_04460.
* NAD+ <=> NADP+. NADPH + NAD+ + H+ <=> NADP+ + NADH + H+ (R13176, EC 7.1.1.1). Catalysed by proton-translocating NAD(P)+ transhydrogenase subunit alpha: MMB17_00660, MMB17_00665; proton-translocating NAD(P)+ transhydrogenase subunit beta: MMB17_00670.
* Nicotinamide D-ribonucleotide => Nicotinate D-ribonucleotide. Nicotinamide D-ribonucleotide + H2O <=> Nicotinate D-ribonucleotide + Ammonia (R02322, EC 3.5.1.42). Catalysed by nicotinamide-nucleotide amidase: MMB17_21315.
* Nicotinamide D-ribonucleotide => Nicotinamide-beta-riboside. Nicotinamide D-ribonucleotide + H2O <=> Nicotinamide-beta-riboside + Orthophosphate (R02323, EC 3.1.3.5). Catalysed by 5'-nucleotidase: MMB17_24020; 5'/3'-nucleotidase: surE.
* Nicotinamide-beta-riboside <=> Nicotinamide. Nicotinamide-beta-riboside + Orthophosphate <=> Nicotinamide + alpha-D-Ribose 1-phosphate (R02294, EC 2.4.2.1). Catalysed by purine-nucleoside phosphorylase: MMB17_16935.

This pathway is Nicotinate and nicotinamide metabolism - Methylobacterium organophilum.
KEGG pathway mog00760
Class: Metabolism > Metabolism of cofactors and vitamins

Modules complete in this genome
* NAD biosynthesis, aspartate => quinolinate => NAD (M00115)
